Organism: Raphanus sativus
Source: PlantRegMap
Method: promoter motif matches that lie in conserved elements or pass the FunTFBS conservation filter

Targets with a functional binding site (FunTFBS) (24):
Rsa1.0_00753.1_g00001.1, Rsa1.0_01522.1_g00010.1, Rsa1.0_00749.1_g00011.1, Rsa1.0_00753.1_g00002.1, Rsa1.0_00486.1_g00004.1, Rsa1.0_01198.1_g00009.1, Rsa1.0_00092.1_g00057.1, Rsa1.0_04332.1_g00004.1, Rsa1.0_00376.1_g00001.1, Rsa1.0_00903.1_g00008.1, Rsa1.0_00979.1_g00010.1, Rsa1.0_00064.1_g00045.1, Rsa1.0_01216.1_g00007.1, Rsa1.0_04978.1_g00002.1, Rsa1.0_01348.1_g00006.1, Rsa1.0_00920.1_g00015.1, Rsa1.0_01972.1_g00005.1, Rsa1.0_00189.1_g00013.1, Rsa1.0_04142.1_g00003.1, Rsa1.0_00697.1_g00008.1, Rsa1.0_03669.1_g00005.1, Rsa1.0_00064.1_g00046.1, Rsa1.0_00449.1_g00011.1, Rsa1.0_00611.1_g00006.1

Targets with a motif in a conserved element (181):
Rsa1.0_00006.1_g00052.1, Rsa1.0_00007.1_g00004.1, Rsa1.0_00007.1_g00006.1, Rsa1.0_00011.1_g00025.1, Rsa1.0_00015.1_g00072.1, Rsa1.0_00015.1_g00083.1, Rsa1.0_00015.1_g00084.1, Rsa1.0_00016.1_g00047.1, Rsa1.0_00017.1_g00001.1, Rsa1.0_00017.1_g00073.1, Rsa1.0_00017.1_g00074.1, Rsa1.0_00021.1_g00028.1, Rsa1.0_00022.1_g00006.1, Rsa1.0_00023.1_g00012.1, Rsa1.0_00023.1_g00013.1, Rsa1.0_00024.1_g00012.1, Rsa1.0_00031.1_g00022.1, Rsa1.0_00037.1_g00021.1, Rsa1.0_00054.1_g00021.1, Rsa1.0_00056.1_g00002.1, Rsa1.0_00071.1_g00016.1, Rsa1.0_00073.1_g00015.1, Rsa1.0_00079.1_g00019.1, Rsa1.0_00081.1_g00018.1, Rsa1.0_00089.1_g00030.1,
Rsa1.0_00109.1_g00009.1, Rsa1.0_00112.1_g00001.1, Rsa1.0_00122.1_g00014.1, Rsa1.0_00122.1_g00016.1, Rsa1.0_00125.1_g00005.1, Rsa1.0_00125.1_g00016.1, Rsa1.0_00132.1_g00003.1, Rsa1.0_00136.1_g00012.1, Rsa1.0_00163.1_g00003.1, Rsa1.0_00173.1_g00006.1, Rsa1.0_00184.1_g00013.1, Rsa1.0_00192.1_g00027.1, Rsa1.0_00211.1_g00004.1, Rsa1.0_00213.1_g00028.1, Rsa1.0_00215.1_g00029.1, Rsa1.0_00222.1_g00028.1, Rsa1.0_00237.1_g00001.1, Rsa1.0_00237.1_g00002.1, Rsa1.0_00240.1_g00013.1, Rsa1.0_00243.1_g00007.1, Rsa1.0_00245.1_g00003.1, Rsa1.0_00245.1_g00017.1, Rsa1.0_00261.1_g00012.1, Rsa1.0_00300.1_g00019.1, Rsa1.0_00323.1_g00034.1,
Rsa1.0_00329.1_g00043.1, Rsa1.0_00331.1_g00009.1, Rsa1.0_00331.1_g00010.1, Rsa1.0_00332.1_g00009.1, Rsa1.0_00332.1_g00010.1, Rsa1.0_00344.1_g00007.1, Rsa1.0_00347.1_g00019.1, Rsa1.0_00356.1_g00012.1, Rsa1.0_00363.1_g00002.1, Rsa1.0_00363.1_g00003.1, Rsa1.0_00364.1_g00011.1, Rsa1.0_00380.1_g00023.1, Rsa1.0_00387.1_g00019.1, Rsa1.0_00394.1_g00007.1, Rsa1.0_00413.1_g00013.1, Rsa1.0_00419.1_g00010.1, Rsa1.0_00423.1_g00004.1, Rsa1.0_00426.1_g00015.1, Rsa1.0_00428.1_g00004.1, Rsa1.0_00520.1_g00001.1, Rsa1.0_00526.1_g00015.1, Rsa1.0_00526.1_g00016.1, Rsa1.0_00546.1_g00005.1, Rsa1.0_00551.1_g00003.1, Rsa1.0_00602.1_g00001.1,
Rsa1.0_00612.1_g00007.1, Rsa1.0_00618.1_g00002.1, Rsa1.0_00632.1_g00005.1, Rsa1.0_00642.1_g00011.1, Rsa1.0_00701.1_g00005.1, Rsa1.0_00722.1_g00002.1, Rsa1.0_00766.1_g00003.1, Rsa1.0_00782.1_g00006.1, Rsa1.0_00782.1_g00007.1, Rsa1.0_00790.1_g00008.1, Rsa1.0_00816.1_g00025.1, Rsa1.0_00876.1_g00012.1, Rsa1.0_00931.1_g00007.1, Rsa1.0_00948.1_g00008.1, Rsa1.0_00957.1_g00003.1, Rsa1.0_00961.1_g00005.1, Rsa1.0_00968.1_g00002.1, Rsa1.0_00968.1_g00003.1, Rsa1.0_00977.1_g00013.1, Rsa1.0_01053.1_g00006.1, Rsa1.0_01077.1_g00005.1, Rsa1.0_01077.1_g00006.1, Rsa1.0_01105.1_g00010.1, Rsa1.0_01112.1_g00014.1, Rsa1.0_01126.1_g00002.1,
Rsa1.0_01126.1_g00003.1, Rsa1.0_01204.1_g00009.1, Rsa1.0_01247.1_g00012.1, Rsa1.0_01258.1_g00008.1, Rsa1.0_01262.1_g00005.1, Rsa1.0_01282.1_g00001.1, Rsa1.0_01299.1_g00006.1, Rsa1.0_01354.1_g00010.1, Rsa1.0_01354.1_g00011.1, Rsa1.0_01391.1_g00003.1, Rsa1.0_01401.1_g00009.1, Rsa1.0_01424.1_g00004.1, Rsa1.0_01481.1_g00008.1, Rsa1.0_01484.1_g00003.1, Rsa1.0_01484.1_g00004.1, Rsa1.0_01536.1_g00004.1, Rsa1.0_01537.1_g00018.1, Rsa1.0_01539.1_g00002.1, Rsa1.0_01596.1_g00006.1, Rsa1.0_01642.1_g00005.1, Rsa1.0_01696.1_g00008.1, Rsa1.0_01696.1_g00009.1, Rsa1.0_01770.1_g00007.1, Rsa1.0_01796.1_g00004.1, Rsa1.0_01803.1_g00008.1,
Rsa1.0_01838.1_g00006.1, Rsa1.0_01867.1_g00005.1, Rsa1.0_02032.1_g00001.1, Rsa1.0_02039.1_g00007.1, Rsa1.0_02152.1_g00001.1, Rsa1.0_02157.1_g00005.1, Rsa1.0_02186.1_g00001.1, Rsa1.0_02197.1_g00002.1, Rsa1.0_02545.1_g00002.1, Rsa1.0_02562.1_g00002.1, Rsa1.0_02592.1_g00001.1, Rsa1.0_02651.1_g00004.1, Rsa1.0_02710.1_g00005.1, Rsa1.0_02811.1_g00004.1, Rsa1.0_02811.1_g00006.1, Rsa1.0_02848.1_g00005.1, Rsa1.0_02920.1_g00002.1, Rsa1.0_02975.1_g00003.1, Rsa1.0_02981.1_g00001.1, Rsa1.0_03009.1_g00002.1, Rsa1.0_03070.1_g00004.1, Rsa1.0_03133.1_g00007.1, Rsa1.0_03134.1_g00007.1, Rsa1.0_03201.1_g00003.1, Rsa1.0_03201.1_g00004.1,
Rsa1.0_03259.1_g00003.1, Rsa1.0_03319.1_g00006.1, Rsa1.0_03400.1_g00004.1, Rsa1.0_03430.1_g00004.1, Rsa1.0_03521.1_g00011.1, Rsa1.0_03532.1_g00002.1, Rsa1.0_03711.1_g00006.1, Rsa1.0_03847.1_g00002.1, Rsa1.0_03852.1_g00003.1, Rsa1.0_03884.1_g00003.1, Rsa1.0_03938.1_g00004.1, Rsa1.0_03944.1_g00003.1, Rsa1.0_03995.1_g00004.1, Rsa1.0_04111.1_g00004.1, Rsa1.0_04198.1_g00003.1, Rsa1.0_04313.1_g00001.1, Rsa1.0_04396.1_g00002.1, Rsa1.0_04396.1_g00003.1, Rsa1.0_04459.1_g00002.1, Rsa1.0_04464.1_g00002.1, Rsa1.0_04747.1_g00004.1, Rsa1.0_05235.1_g00003.1, Rsa1.0_05239.1_g00003.1, Rsa1.0_05367.1_g00002.1, Rsa1.0_05522.1_g00005.1,
Rsa1.0_05539.1_g00002.1, Rsa1.0_05541.1_g00002.1, Rsa1.0_05739.1_g00002.1, Rsa1.0_05935.1_g00002.1, Rsa1.0_06344.1_g00001.1, Rsa1.0_06447.1_g00003.1

Regulon: Rsa1.0_05717.1_g00001.1 targets
